MapMan bin: Protein modification > lipidation > glycophosphatidylinositol (GPI) anchor addition > GPI pre-assembly > N-acetylglucosaminyl-phosphatidylinositol de-N-acetylase (PIG-L)
Species: Chenopodium quinoa
Database: MapMan bin assignment (PLAZA 5.0)
Identifier: 18.3.4.1.2
Parent bin: Protein modification > lipidation > glycophosphatidylinositol (GPI) anchor addition > GPI pre-assembly

Genes assigned to this bin (4):
AUR62002652, AUR62021469, LOC110732695, AUR62010959
